Organism: Flavobacterium limicola. Proteins placed by automatic annotation (unreviewed entries).

Sub-pathway: quinolinate from L-kynurenine
Step 1 of 3: kynurenine 3-monooxygenase (EC 1.14.13.9). Genes: kmo (BC952_0019, A0A495S5L4)
  L-kynurenine + NADPH + O2 + H(+) = 3-hydroxy-L-kynurenine + NADP(+) + H2O [RHEA:20545]
Step 2 of 3: kynureninase (EC 3.7.1.3). Genes: kynU (BC952_0024, A0A495S3M1)
  L-kynurenine + H2O = anthranilate + L-alanine + H(+) [RHEA:16813]
  3-hydroxy-L-kynurenine + H2O = 3-hydroxyanthranilate + L-alanine + H(+) [RHEA:25143]
Step 3 of 3: 3-hydroxyanthranilate 3,4-dioxygenase (EC 1.13.11.6). Genes: nbaC (BC952_0560, A0A495S542)
  3-hydroxyanthranilate + O2 = (2Z,4Z)-2-amino-3-carboxymuconate 6-semialdehyde [RHEA:17953]

Sub-pathway: nicotinate D-ribonucleotide from quinolinate
Step 1 of 1: nicotinate-nucleotide diphosphorylase (carboxylating) (EC 2.4.2.19). Genes: BC952_1641 (A0A495S1X0)
  nicotinate beta-D-ribonucleotide + CO2 + diphosphate = quinolinate + 5-phospho-alpha-D-ribose 1-diphosphate + 2 H(+) [RHEA:12733]

Sub-pathway: deamido-NAD(+) from nicotinate D-ribonucleotide
Step 1 of 1: nicotinate-nucleotide adenylyltransferase (EC 2.7.7.18). Genes: nadD (BC952_0585, A0A495S5P5)
  nicotinate beta-D-ribonucleotide + ATP + H(+) = deamido-NAD(+) + diphosphate [RHEA:22860]

Sub-pathway: NAD(+) from deamido-NAD(+) (ammonia route)
Step 1 of 1: NAD(+) synthase (EC 6.3.1.5). Genes: BC952_0996 (A0A495S862)
  deamido-NAD(+) + NH4(+) + ATP = AMP + diphosphate + NAD(+) + H(+) [RHEA:21188]

Pathway: NAD(+) biosynthesis (cofactor biosynthesis) in Flavobacterium limicola.
